# PK10616.1 targets

Organism: Cannabis sativa
Source: PlantRegMap
Method: promoter scan with the factor's binding motif, no further support

Genes with the motif in their promoter (663):
PK00630.2, PK21975.1, PK10377.2_3, PK27958.1, PK21079.1_2, PK19266.1, PK05075.2, PK25121.1_6, PK22333.1, PK15474.1_2, PK24426.1_3, PK16299.1_126, PK00781.2_3, PK22513.1, PK16495.1, PK18765.1_2, PK04739.1, PK14091.1_3, PK24861.2_2, PK10377.3_3, PK19632.1, PK24796.1, PK14887.1_2, PK23383.2_2, PK09470.1_2,
PK20581.1, PK00569.1_2, PK25893.1, PK21693.1_2, PK08453.1_4, PK13094.1_2, PK03823.1, PK29864.1, PK04278.1, PK25121.1_8, PK11761.1, PK07936.1, PK03704.1_2, PK14796.1_2, PK17554.2_2, PK27353.1, PK08360.1, PK19173.3_48, PK21128.1, PK20212.1_2, PK16886.2, PK09432.1, PK09859.2, PK28050.1_2, PK18765.1,
PK21901.1_2, PK00186.3_2, PK08880.1_2, PK28373.1_2, PK09826.2, PK27757.1_2, PK19853.1, PK10383.1_2, PK07287.1_2, PK22202.1, PK11033.2_2, PK04739.1_2, PK09434.1_2, PK15891.1, PK04663.1, PK13331.2, PK02647.2, PK03849.1_2, PK01721.3, PK08360.1_2, PK06142.1, PK18717.1, PK14673.1_3, PK11033.1_2, PK04986.1_4,
PK10279.1, PK07796.1_3, PK17834.1_2, PK04346.1_2, PK17399.1, PK10544.1_2, PK13632.1, PK26401.1, PK24149.1_3, PK22651.1, PK08880.2_4, PK26849.1_2, PK00300.1_5, PK23396.1_2, PK00354.1_2, PK20326.1, PK15976.1, PK04127.1, PK19647.1_4, PK03303.3, PK13056.1_3, PK09612.1_4, PK03510.1, PK06709.2_2, PK14126.1,
PK07163.1_2, PK25367.1_3, PK28373.1, PK14796.1_3, PK11729.1_2, PK23089.1_3, PK15936.1, PK07412.1_2, PK07287.1, PK07353.1, PK12129.1_2, PK20974.1, PK05512.1_3, PK24921.1_3, PK23927.1_3, PK15655.1, PK16886.1_3, PK00547.1_3, PK27849.1_3, PK12393.2_3, PK23673.1, PK08910.1, PK10873.1_2, PK08000.1, PK08654.1_2,
PK27750.1_2, PK02535.4, PK00164.1, PK22730.1_3, PK10251.1_6, PK14144.1, PK25005.1_2, PK27768.1_2, PK11495.1_2, PK13376.1_2, PK09236.2_2, PK25121.1_3, PK16673.1, PK22183.1, PK00630.1_2, PK25158.1_2, PK03345.2, PK26715.1, PK16554.1_2, PK08413.1_3, PK06069.2_2, PK11495.1, PK01380.1, PK17832.1_4, PK13897.1_3,
PK02987.4_9, PK01852.1, PK21835.1_3, PK19048.1, PK25982.1, PK02677.2_160, PK20871.1, PK19374.1, PK08400.1_3, PK09072.1_2, PK29536.1, PK07590.1, PK20208.2, PK12393.1_3, PK01918.1_2, PK05159.1_2, PK13819.2, PK09653.8_2, PK07688.1, PK00569.1, PK20657.1, PK01487.1_619, PK13904.1_2, PK03791.1, PK15495.2_5,
PK02472.2, PK13187.1, PK24282.1_2, PK03867.1_2, PK22610.2, PK00781.2_2, PK16274.1, PK24183.1, PK18006.1_2, PK21843.1_4, PK06068.1_2, PK28264.1, PK14887.1, PK07590.2, PK13864.2_2, PK22660.1_2, PK01023.14_20, PK09470.1, PK09645.1, PK20382.1, PK08360.2_3, PK06236.1, PK01024.1_2, PK28555.1, PK12326.3,
PK12775.1_2, PK23299.1_24, PK00124.1_2, PK15831.2, PK27965.1_3, PK05265.2, PK21901.1_4, PK12129.1, PK11073.3, PK09236.1_2, PK03140.2, PK24733.1, PK01841.1, PK14091.1_4, PK14970.1, PK12013.1, PK22294.1, PK29855.1_2, PK18038.1_3, PK24861.1_2, PK20208.2_2, PK25121.1, PK02247.2_3, PK13345.1, PK23050.1,
PK18018.6, PK12759.1_2, PK11033.1, PK28381.1_2, PK18687.1, PK00354.1_3, PK18006.1, PK03586.3, PK10370.1_4, PK19256.1, PK24536.1, PK24283.1_2, PK08620.1, PK00355.1, PK15785.2, PK05831.1, PK07247.1, PK21204.1, PK14258.1, PK22043.1, PK15230.1, PK27301.1, PK01918.2, PK15340.1, PK00779.1,
PK00348.1_4, PK26489.1, PK25121.1_4, PK12775.2_2, PK00435.1, PK03867.2, PK00124.1, PK01731.1_2, PK25075.3_4, PK02987.4_284, PK23602.1_2, PK10377.1_2, PK18027.1_4, PK23928.1, PK03849.3_2, PK02491.1, PK25184.1, PK18018.1_2, PK14388.1_2, PK04935.2, PK09202.1_5, PK21415.1, PK10740.1, PK16495.1_2, PK22831.1_2,
PK08909.1_3, PK09692.2, PK22598.1_2, PK27150.1_2, PK12814.1_5, PK07764.1_2, PK21815.1_2, PK26200.1_2, PK01143.1, PK08654.1_4, PK22344.1, PK23089.1, PK01734.2_2, PK01485.1, PK15598.1, PK22660.2, PK03811.1_5, PK18717.1_2, PK25582.1, PK06069.1, PK05265.1, PK21688.1_4, PK21314.1_2, PK18027.1_5, PK21534.2_2,
PK03027.1, PK07266.1_3, PK16299.1_196, PK10377.3_2, PK01850.1_4, PK05131.3, PK21180.1_2, PK26766.1, PK17554.1_2, PK07412.1, PK01722.1_7, PK11429.1, PK12218.1_3, PK19397.1_3, PK23309.1, PK14962.2, PK10102.4_2, PK01091.1, PK25725.1, PK00547.1_5, PK25460.1, PK19833.1_2, PK18846.1, PK24861.2, PK16280.1,
PK24168.1, PK29751.1_2, PK23928.1_2, PK03173.1_3, PK10118.1, PK16547.1, PK06081.1_4, PK19256.1_2, PK23139.1, PK17369.6_2, PK02429.1, PK17268.1, PK29751.1_4, PK16234.1, PK08159.1, PK29098.1_3, PK10056.2, PK08891.1, PK18018.2_3, PK15596.1_5, PK28165.1_2, PK23722.1_2, PK17592.2, PK24861.1, PK26728.1,
PK06896.1_2, PK13006.2, PK24959.1_2, PK26837.1, PK25121.1_7, PK13280.26, PK25215.1, PK27293.1, PK09812.2, PK13778.1, PK13073.1, PK01485.1_2, PK01429.1_4, PK04093.1_2, PK25075.2_2, PK08360.1_3, PK22598.1_3, PK00630.7, PK13056.2_2, PK02703.1_2, PK06290.1_2, PK10873.1_3, PK08880.2, PK22891.1, PK16542.1_2,
PK06445.1_2, PK21901.1_5, PK05075.3, PK23396.1, PK08891.1_3, PK13257.2, PK14091.1_2, PK06510.1, PK02703.1_3, PK09861.1_25, PK13149.1_4, PK01731.1, PK22230.1, PK02418.1_3, PK01256.1, PK12657.1_4, PK25158.1, PK26138.1_2, PK23187.2, PK22702.1, PK17707.1_32, PK28006.1_2, PK13218.1, PK15022.2, PK02382.1,
PK24860.1, PK14388.1, PK17014.1_2, PK03778.4, PK29157.1_3, PK05265.2_2, PK07764.1, PK02703.2_2, PK01047.2_2, PK05131.1_2, PK09653.8, PK07747.1, PK28453.1, PK10065.1_2, PK27750.1, PK21534.2_3, PK17707.2_31, PK03098.1_4, PK13632.1_2, PK10712.6_3, PK25267.1, PK18529.1, PK29789.1_3, PK14011.2, PK06896.4,
PK03345.1, PK20201.1, PK24127.1, PK04935.1, PK13257.1, PK28297.1_2, PK13690.1, PK06896.8, PK29250.1_2, PK08993.1, PK14006.1, PK02247.3_4, PK10702.2, PK09754.1, PK05131.3_2, PK27543.1, PK09434.1_3, PK00628.1, PK02328.1, PK25834.1_18, PK25834.1_87, PK05759.1, PK14970.1_3, PK16886.1, PK12804.1,
PK29283.1_3, PK21079.1, PK10370.1_3, PK01518.1, PK16542.1, PK00997.2_2, PK04346.1, PK04166.1, PK16798.1, PK00348.1_5, PK01734.2, PK21314.1, PK02063.1, PK26003.1, PK13561.2, PK02491.1_2, PK08880.1, PK05265.1_2, PK09694.1, PK08993.2, PK16460.1, PK18018.1_3, PK20212.1, PK13472.1, PK23224.1_2,
PK25523.1_4, PK08552.2, PK12961.1, PK07639.1, PK09436.1, PK15185.1_4, PK22787.1_2, PK14029.1_5, PK10867.1_3, PK03679.2, PK09072.1, PK01047.2, PK09009.1_3, PK08159.1_2, PK08360.2_2, PK11930.2_2, PK20949.1, PK05912.1_6, PK05131.1, PK23572.1_2, PK23572.1, PK14796.1, PK14029.2_2, PK09051.1_4, PK11281.3_2,
PK24868.1_4, PK10251.1_4, PK00519.1_4, PK00256.5, PK02294.1_2, PK20665.1, PK12129.2_2, PK06069.2, PK15443.2, PK07226.1, PK13471.2, PK03867.1, PK06722.1, PK02703.2, PK26484.1_2, PK08080.1_2, PK01115.1, PK07728.2_2, PK24959.1_3, PK05438.1, PK14011.5, PK09795.1, PK23722.1_3, PK02428.1_2, PK08360.2,
PK01801.1, PK11729.1_6, PK01240.1_2, PK21275.1, PK02647.2_2, PK16931.1, PK04986.1_3, PK01668.1_4, PK03722.2, PK04701.1, PK22231.1_2, PK02477.1_2, PK16090.1_3, PK01047.1_4, PK06800.1_2, PK28165.1, PK05901.1_3, PK28115.1, PK10138.1, PK17369.1_78, PK16250.4_18, PK11033.2, PK04013.1, PK21843.1_3, PK01487.1_843,
PK15496.1_3, PK22536.1_2, PK05512.1_2, PK05988.1, PK10377.1_3, PK22726.1, PK00198.1, PK06493.1, PK00268.1_2, PK01429.3_2, PK15807.1_2, PK19238.1_2, PK10586.1_6, PK04702.1_42, PK23569.1, PK01240.1, PK01487.1_177, PK10377.2_4, PK04844.2, PK07728.2, PK03173.1_2, PK14452.1, PK05769.1, PK27887.1, PK28229.1_2,
PK05017.2_2, PK06068.2, PK18691.1, PK10782.1, PK14075.1, PK08880.1_4, PK00912.1_2, PK20475.1, PK02428.2, PK28006.1_3, PK10065.1, PK23219.1, PK06071.1, PK11930.1_2, PK25513.1, PK14859.1_4, PK02987.2_243, PK00913.1, PK01235.1, PK20979.1, PK19374.1_2, PK07588.1, PK00914.2, PK01828.2, PK24868.1_2,
PK00814.2, PK13762.1, PK00013.2, PK21252.1, PK06796.3, PK14709.6, PK26225.1, PK25874.1, PK15548.1, PK22362.1, PK20935.1, PK13978.2_2, PK25005.1, PK22255.2, PK04611.1, PK02710.1, PK24187.2, PK05075.1, PK01624.1, PK18018.2_2, PK07163.1, PK22231.1, PK12129.2, PK27353.2, PK06800.2,
PK06338.1, PK23963.13_2, PK26846.1, PK21688.1_2, PK06896.8_2, PK17154.1_3, PK16361.1, PK15976.1_2, PK16090.3, PK29864.1_2, PK13845.1_3, PK01748.1, PK14365.1, PK08880.2_2, PK06290.2, PK23722.1, PK12218.1_4, PK27948.1, PK26771.1, PK11829.1_4, PK25650.1, PK16398.1_2, PK26613.1, PK20949.3, PK20042.1_2,
PK03292.1, PK23436.1_3, PK00372.2, PK27768.1, PK04320.1, PK22610.1_3, PK01508.1, PK00519.1_3, PK23537.1_5, PK02382.1_2, PK13561.2_2, PK13327.1, PK24733.1_2
